Organism: Asparagus officinalis
Source: MapMan bin assignment (PLAZA 5.0)

Genes assigned to this bin (1):
- evm.TU.AsparagusV1_07.279.V1.1

MapMan bin: Vesicle trafficking > post-Golgi trafficking > vesicle tethering > RAB5-RAB7-dependent pathway > MON1-CCZ1 RAB7 nucleotide exchange factor complex > component MON1/SAND
Identifier: 22.3.4.5.5.1
Parent bin: Vesicle trafficking > post-Golgi trafficking > vesicle tethering > RAB5-RAB7-dependent pathway > MON1-CCZ1 RAB7 nucleotide exchange factor complex
